Organism: Chlamydomonas reinhardtii
Source: MapMan bin assignment (PLAZA 5.0)

Genes assigned to this bin (1):
- CHLRE_14g628800v5 (uncharacterized protein)

MapMan bin: Multi-process regulation > UPR (Unfolded Protein Response) signalling > S1P/S2P-bZIP17/28 pathway > transcription factor protease (S1P)
Identifier: 27.11.2.1
Parent bin: Multi-process regulation > UPR (Unfolded Protein Response) signalling > S1P/S2P-bZIP17/28 pathway
